MapMan bin: Nucleotide metabolism > purines > extracellular ATP > adenine uptake transporter (AZG)
Species: Capsicum annuum
Database: MapMan bin assignment (PLAZA 5.0)
Identifier: 6.1.6.5
Parent bin: Nucleotide metabolism > purines > extracellular ATP

Genes assigned to this bin (2):
- CAN.G17.12
- CAN.G352.4
